A KEGG organism pathway
Organism: Aerosticca soli (Prokaryotes > Bacteria > other Gammaproteobacteria > Aerosticca)
Genes are placed on KEGG's reference pathway by orthology. The organism may not use every step.
Only part of this genome's gene assignments is listed here.

Reactions:
Daidzin => Daidzein. Daidzin + H2O <=> Daidzein + beta-D-Glucose (R13051, EC 3.2.1.21). Catalysed by beta-glucosidase: ALSL_0124, ALSL_1191; beta-glucosidase: ALSL_0362.
Genistin => Genistein. Genistin + H2O <=> Genistein + beta-D-Glucose (R13052, EC 3.2.1.21). Catalysed by beta-glucosidase: ALSL_0124, ALSL_1191; beta-glucosidase: ALSL_0362.
Isoquercitrin => Quercetin. Isoquercitrin + H2O <=> Quercetin + beta-D-Glucose (R13065, EC 3.2.1.21). Catalysed by beta-glucosidase: ALSL_0124, ALSL_1191; beta-glucosidase: ALSL_0362.
Naringenin 7-O-beta-D-glucoside => Naringenin. Naringenin 7-O-beta-D-glucoside + H2O <=> Naringenin + beta-D-Glucose (R13081, EC 3.2.1.21). Catalysed by beta-glucosidase: ALSL_0124, ALSL_1191; beta-glucosidase: ALSL_0362.

The pathway described above: Degradation of flavonoids - Aerosticca soli
KEGG pathway rbd00946
Class: Metabolism > Biosynthesis of other secondary metabolites

Flavonoids are polyphenolic compounds with the C6-C3-C6 skeleton structure. Natural flavonoids, including their O-glycoside and C-glycoside forms, are synthesized as plant secondary metabolites and thus ubiquitously found in foods of plant origin. Because of the potential health benefits of dietary flavonoids, there has been much interest in characterizing the involvement of gut microbiome and identifying key metabolites and their interactions. For example, equol metabolized from soy products is known to have estrogenic activity.
